Gut microbiome atlas model msp_1485: Benzoate degradation
Organism: unclassified Christensenellaceae-Catabacteriaceae (metagenomic species pangenome msp_1485)
7 reactions.
The model file names no subsystems; reactions are grouped by the subsystem or pathway that their identifiers have in BiGG, VMH, KEGG or MetaCyc, so a group may be only a fragment of its pathway.

- 4-Carboxy-4-hydroxy-2-oxoadipate => Pyruvate + Oxaloacetate in the cytosol. 4-Hydroxy-4-carboxymethyl-2-oxoglutarate pyruvate-lyase (EC 4.1.3.17), no gene assigned.
- 2 Pyruvate => Parapyruvate in the cytosol. 4-Hydroxy-4-methyl-2-oxoglutarate pyruvate-lyase (EC 4.1.3.17), no gene assigned.
- H2O + 2-Hydroxymuconic semialdehyde => Formate + H+ + Oxopent-4-enoate in the cytosol. 2-hydroxymuconic semi-aldehyde (EC 3.7.1.9), no gene assigned.
- H+ + 4-Carboxymuconolactone <=> CO2 + 3-oxoadipate-enol-lactone in the cytosol. 4-Carboxymuconolactone carboxy-lyase (EC 4.1.1.44), no gene assigned.
- H2O + 3-oxoadipate-enol-lactone => H+ + 3-Oxoadipate in the cytosol. 4-Carboxymethylbut-3-en-4-olide enol-lactonohydrolase (EC 3.1.1.24), no gene assigned.
- NAD + 2-Hydroxy-2-hydropyrone-4,6-dicarboxylate => NADH + H+ + 2-Pyrone-4,6-dicarboxylate in the cytosol. 2-Hydroxy-2-hydropyrone-4,6-dicarboxylate:NAD+ 6-oxidoreductase (EC 1.2.1.45), no gene assigned.
- NADP + 2-Hydroxy-2-hydropyrone-4,6-dicarboxylate <=> NADPH + H+ + 2-Pyrone-4,6-dicarboxylate in the cytosol. 2-Hydroxy-2-hydropyrone-4,6-dicarboxylate:NADP+ 6-oxidoreductase (EC 1.2.1.45), no gene assigned.